Pentose phosphate pathway in Cupriavidus gilardii J11

Class: Carbohydrate degradation. Proteins placed by automatic annotation (unreviewed entries).

Sub-pathway: D-ribose 5-phosphate from D-ribulose 5-phosphate (non-oxidative stage)
Step 1 of 1: ribose-5-phosphate isomerase (EC 5.3.1.6). Genes: rpiA (L602_000200000220, A0A562BNE5)
  aldehydo-D-ribose 5-phosphate = D-ribulose 5-phosphate [RHEA:14657]

Sub-pathway: D-glyceraldehyde 3-phosphate and beta-D-fructose 6-phosphate from D-ribose 5-phosphate and D-xylulose 5-phosphate (non-oxidative stage)
Step 2 of 3: transaldolase (EC 2.2.1.2). Genes: tal (L602_000200000230, A0A562BND6)
  D-sedoheptulose 7-phosphate + D-glyceraldehyde 3-phosphate = D-erythrose 4-phosphate + beta-D-fructose 6-phosphate [RHEA:17053]

Sub-pathway: D-ribulose 5-phosphate from D-glucose 6-phosphate (oxidative stage)
Step 1 of 3: glucose-6-phosphate dehydrogenase (NADP(+)) (EC 1.1.1.49); glucose-6-phosphate dehydrogenase [NAD(P)(+)] (EC 1.1.1.363). Genes: zwf (L602_001700000670, A0A562BQA6)
  D-glucose 6-phosphate + NADP(+) = 6-phospho-D-glucono-1,5-lactone + NADPH + H(+) [RHEA:15841]
Step 2 of 3: 6-phosphogluconolactonase (EC 3.1.1.31). Genes: pgl (L602_001700000660, A0A562BQN7)
  6-phospho-D-glucono-1,5-lactone + H2O = 6-phospho-D-gluconate + H(+) [RHEA:12556]
